Organism: Chytriomyces confervae. Proteins placed by automatic annotation (unreviewed entries).

Sub-pathway: N(2)-acetyl-L-ornithine from L-glutamate
Step 1 of 4: amino-acid N-acetyltransferase (EC 2.3.1.1); glutamate N-acetyltransferase (EC 2.3.1.35). Genes: CcCBS67573_g07376 (A0A507EUQ2), CcCBS67573_g04435 (A0A507FD66)
  L-glutamate + acetyl-CoA = N-acetyl-L-glutamate + CoA + H(+) [RHEA:24292]
  N(2)-acetyl-L-ornithine + L-glutamate = N-acetyl-L-glutamate + L-ornithine [RHEA:15349]

Not placed at a step:
Other members. Genes: ARG1 (CcCBS67573_g08966, A0A507ECF6), CcCBS67573_g06914 (A0A507F1D1), ARG1 (CcCBS67573_g06511, A0A507F4I7), CcCBS67573_g05779 (A0A507F8E5), CcCBS67573_g04978 (A0A507FEN7)

Pathway: L-arginine biosynthesis (amino-acid biosynthesis) in Chytriomyces confervae.
